Pathway: Ovarian steroidogenesis - Apodemus sylvaticus (European woodmouse)
KEGG pathway asyl04913
Organism: Apodemus sylvaticus (European woodmouse) (Eukaryotes > Animals > Mammals > Rodents)
Projected from a reference pathway through KEGG orthologs, so not all of it need apply to this organism.
Class: Organismal Systems > Endocrine system

Interactions and regulation (reference wiring, genes placed by orthology):
Key: -> activation, -| inhibition, => induced expression, =| repressed expression, --- binding, -+- dissociation, ..> indirect effect, -/- lost interaction, ... state change.
Cga/127669329 [LHB] -> Lhcgr
Lhcgr -> 127684725 [GNAS]/127686338 [GNAS]/127686341 [GNAS]
127684725 [GNAS]/127686338 [GNAS]/127686341 [GNAS] -> Adcy1 group (Adcy1, Adcy2, Adcy3, Adcy4, Adcy5, Adcy6, Adcy7, Adcy8, Adcy9); Pla2g4e group (Pla2g4e, Pla2g4d, Pla2g4f, Pla2g4b, Pla2g4a)
Adcy1 group -> 3',5'-Cyclic AMP
3',5'-Cyclic AMP -> Prkaca/Prkacb; Pla2g4e group
Prkaca/Prkacb => Star; 127676349 [CYP17A]; 127682173 [HSD3B] (indirect effect)
Ins/127676302 [INS] -> Insr
Igf1 -> Igf1r
Cga/Fshb -> Fshr
Fshr -> 127684725 [GNAS]/127686338 [GNAS]/127686341 [GNAS]
Prkaca/Prkacb => 127689937 [CYP19A]; Hsd17b2/127664685 [AKR1C3]; Hsd17b1/Hsd17b7 (indirect effect)

Genes:
Hsd17b1 (127694114): 17beta-estradiol 17-dehydrogenase [K00044; EC 1.1.1.62]
127682173: 3 beta-hydroxysteroid dehydrogenase/Delta 5-->4-isomerase type 4-like isoform X1 [K00070; EC 1.1.1.145, 5.3.3.1]
Alox5 (127679090): arachidonate 5-lipoxygenase [K00461; EC 1.13.11.34]
127688988: cholesterol monooxygenase (side-chain-cleaving) [K00498; EC 1.14.15.6]
127676349: steroid 17alpha-monooxygenase / 17alpha-hydroxyprogesterone deacetylase [K00512; EC 1.14.14.19, 1.14.14.32]
127664685: aldo-keto reductase family 1 member C3 [K04119; EC 1.1.1.51, 1.1.1.188, 1.1.1.213, 1.1.1.357]
Fshr (127686776): (RefSeq) follicle-stimulating hormone receptor isoform X1 [K04247]
Lhcgr (127687703): (RefSeq) lutropin-choriogonadotropic hormone receptor isoform X1 [K04248]
Prkaca (127671704): (RefSeq) cAMP-dependent protein kinase catalytic subunit alpha [K04345; EC 2.7.11.11]
Prkacb (127682569): (RefSeq) cAMP-dependent protein kinase catalytic subunit beta isoform X1 [K04345; EC 2.7.11.11]
127676302: insulin [K04526]
Ins (127678575): insulin [K04526]
Insr (127672906): insulin receptor [K04527; EC 2.7.10.1]
127684725: neuroendocrine secretory protein 55 [K04632]
127686338: guanine nucleotide-binding protein G(s) subunit alpha isoforms XLas [K04632]
127686341: guanine nucleotide-binding protein G(s) subunit alpha isoform X1 [K04632]
Igf1r (127667679): insulin-like growth factor 1 receptor [K05087; EC 2.7.10.1]
Fshb (127684469): follitropin subunit beta [K05250]
Igf1 (127670511): insulin-like growth factor 1 [K05459]
Bmp15 (127675696): bone morphogenetic protein 15 [K05498]
127688993: cytochrome P450 family 1 subfamily A1 [K07408; EC 1.14.14.1]
127687627: cytochrome P450 family 1 subfamily B1 [K07410; EC 1.14.14.1]
127680965: cytochrome P450 2J4-like isoform X1 [K07418; EC 1.14.14.1, 1.14.14.73, 1.14.14.74, 1.14.14.75]
127689937: aromatase [K07434; EC 1.14.14.14]
Adcy1 (127696442): adenylate cyclase 1 [K08041; EC 4.6.1.1]
Adcy2 (127666926): adenylate cyclase 2 [K08042; EC 4.6.1.1]
Adcy3 (127687495): adenylate cyclase 3 [K08043; EC 4.6.1.1]
Adcy4 (127691508): adenylate cyclase 4 [K08044; EC 4.6.1.1]
Adcy5 (127665838): adenylate cyclase 5 [K08045; EC 4.6.1.1]
Adcy6 (127667497): adenylate cyclase 6 [K08046; EC 4.6.1.1]
Adcy7 (127671874): adenylate cyclase 7 [K08047; EC 4.6.1.1]
Adcy8 (127668054): adenylate cyclase 8 [K08048; EC 4.6.1.1]
Adcy9 (127694074): adenylate cyclase 9 [K08049; EC 4.6.1.1]
127669329: lutropin subunit beta [K08521]
Cga (127679859): glycoprotein hormones alpha chain [K08522]
Ptgs2 (127697694): prostaglandin-endoperoxide synthase 2 [K11987; EC 1.14.99.1]
Ldlr (127689333): low-density lipoprotein receptor [K12473]
Hsd17b2 (127671853): 17beta-estradiol 17-dehydrogenase / 3alpha(17beta)-hydroxysteroid dehydrogenase (NAD+) [K13368; EC 1.1.1.62, 1.1.1.239]
Hsd17b7 (127697448): 17beta-estradiol 17-dehydrogenase / 3beta-hydroxysteroid 3-dehydrogenase [K13373; EC 1.1.1.62, 1.1.1.270]
Scarb1 (127672620): (RefSeq) scavenger receptor class B member 1 [K13885]
Pla2g4e (127684557): cytosolic phospholipase A2 [K16342; EC 3.1.1.4]
Pla2g4d (127684559): cytosolic phospholipase A2 [K16342; EC 3.1.1.4]
Pla2g4f (127684560): cytosolic phospholipase A2 [K16342; EC 3.1.1.4]
Pla2g4b (127685773): cytosolic phospholipase A2 [K16342; EC 3.1.1.4]
Pla2g4a (127697488): cytosolic phospholipase A2 [K16342; EC 3.1.1.4]
Bmp6 (127665167): bone morphogenetic protein 6 [K16620]
Star (127668766): steroidogenic acute regulatory protein, mitochondrial [K16931]
